Isopentenyl diphosphate biosynthesis via DXP pathway in Ferrimonas lipolytica

Class: Isoprenoid biosynthesis. Proteins placed by automatic annotation (unreviewed entries).

Sub-pathway: isopentenyl diphosphate from 1-deoxy-D-xylulose 5-phosphate
Step 1 of 6: 1-deoxy-D-xylulose-5-phosphate reductoisomerase (EC 1.1.1.267). Genes: ispC (HER31_11155, A0A6H1UFI4)
  2-C-methyl-D-erythritol 4-phosphate + NADP(+) = 1-deoxy-D-xylulose 5-phosphate + NADPH + H(+) [RHEA:13717]
Step 2 of 6: 2-C-methyl-D-erythritol 4-phosphate cytidylyltransferase (EC 2.7.7.60). Genes: ispD (HER31_00750, A0A6H1U944)
  2-C-methyl-D-erythritol 4-phosphate + CTP + H(+) = 4-CDP-2-C-methyl-D-erythritol + diphosphate [RHEA:13429]
Step 3 of 6: 4-(cytidine 5'-diphospho)-2-C-methyl-D-erythritol kinase (EC 2.7.1.148). Genes: ispE (HER31_09440, A0A6H1UE33)
  4-CDP-2-C-methyl-D-erythritol + ATP = 4-CDP-2-C-methyl-D-erythritol 2-phosphate + ADP + H(+) [RHEA:18437]
Step 4 of 6: 2-C-methyl-D-erythritol 2,4-cyclodiphosphate synthase (EC 4.6.1.12). Genes: ispF (HER31_00755, A0A6H1UCM6)
  4-CDP-2-C-methyl-D-erythritol 2-phosphate = 2-C-methyl-D-erythritol 2,4-cyclic diphosphate + CMP [RHEA:23864]
Step 5 of 6: (E)-4-hydroxy-3-methylbut-2-enyl-diphosphate synthase (flavodoxin) (EC 1.17.7.3). Genes: ispG (HER31_08905, A0A6H1UD07)
  (2E)-4-hydroxy-3-methylbut-2-enyl diphosphate + oxidized [flavodoxin] + H2O + 2 H(+) = 2-C-methyl-D-erythritol 2,4-cyclic diphosphate + reduced [flavodoxin] [RHEA:43604]
Step 6 of 6: 4-hydroxy-3-methylbut-2-enyl diphosphate reductase (EC 1.17.7.4). Genes: ispH (HER31_00415, A0A6H1U8Y5)
  dimethylallyl diphosphate + 2 oxidized [2Fe-2S]-[ferredoxin] + H2O = (2E)-4-hydroxy-3-methylbut-2-enyl diphosphate + 2 reduced [2Fe-2S]-[ferredoxin] + 2 H(+) [RHEA:24825]
  isopentenyl diphosphate + 2 oxidized [2Fe-2S]-[ferredoxin] + H2O = (2E)-4-hydroxy-3-methylbut-2-enyl diphosphate + 2 reduced [2Fe-2S]-[ferredoxin] + 2 H(+) [RHEA:24488]
